Pyruvate fermentation to lactate in Caldicellulosiruptor changbaiensis

Class: Fermentation. Proteins placed by automatic annotation (unreviewed entries).

Sub-pathway: (S)-lactate from pyruvate
Step 1 of 1: L-lactate dehydrogenase (EC 1.1.1.27). Genes: ldh (ELD05_09710, A0A3T0D714)
  (S)-lactate + NAD(+) = pyruvate + NADH + H(+) [RHEA:23444]
